FoF1-type ATP synthase in Phototrophicus methaneseepsis ZRK33

Genome GCF_015500095.1 (Chloroflexota); 8 of 12 orthologous groups present.

- AtpA, FoF1-type ATP synthase, alpha subunit (COG0056; EC 7.1.2.2): G4Y79_RS17500 (WP_195169547.1, 500 aa)
  ATP + H2O + 4 H(+)(in) = ADP + phosphate + 5 H(+)(out)
- AtpD, FoF1-type ATP synthase, beta subunit (COG0055; EC 7.1.2.2): G4Y79_RS17490 (WP_195169545.1, 467 aa)
  ATP + H2O + 4 H(+)(in) = ADP + phosphate + 5 H(+)(out)
- AtpG, FoF1-type ATP synthase, gamma subunit (COG0224; EC 7.1.2.2): G4Y79_RS17495 (WP_195169546.1, 438 aa)
  ATP + H2O + 4 H(+)(in) = ADP + phosphate + 5 H(+)(out)
- AtpH, FoF1-type ATP synthase, delta subunit (COG0712; EC 7.1.2.2): G4Y79_RS19740 (WP_195169969.1, 273 aa)
  ATP + H2O + 4 H(+)(in) = ADP + phosphate + 5 H(+)(out)
- AtpC, FoF1-type ATP synthase, epsilon subunit (COG0355; EC 7.1.2.2): G4Y79_RS17485 (WP_195169544.1, 152 aa)
  ATP + H2O + 4 H(+)(in) = ADP + phosphate + 5 H(+)(out)
- AtpB, FoF1-type ATP synthase, membrane subunit a (COG0356; EC 7.1.2.2): G4Y79_RS19750 (WP_195169971.1, 543 aa)
  ATP + H2O + 4 H(+)(in) = ADP + phosphate + 5 H(+)(out)
- AtpF, FoF1-type ATP synthase, membrane subunit b or b' (COG0711; EC 7.1.2.2): G4Y79_RS19740 (WP_195169969.1, 273 aa)
  ATP + H2O + 4 H(+)(in) = ADP + phosphate + 5 H(+)(out)
- AtpE, FoF1-type ATP synthase, membrane subunit c/Archaeal/vacuolar-type H+-ATPase, subunit K (COG0636; EC 7.1.2.2): G4Y79_RS19745 (WP_195169970.1, 77 aa)
  ATP + H2O + 4 H(+)(in) = ADP + phosphate + 5 H(+)(out)
Not found in this genome: AtpI (COG3312), AtpZ (COG5336), Atp1 (COG5756), AtpR (COG5757)
